A KEGG organism pathway
Organism: Peromyscus maniculatus bairdii (prairie deer mouse) (Eukaryotes > Animals > Mammals > Rodents)
Derived from the reference map by orthology, which does not show that the pathway is active here.
Only part of this genome's gene assignments is listed here.

## Interactions and regulation (reference wiring, genes placed by orthology)
- Key: -> activation, -| inhibition, => induced expression, =| repressed expression, --- binding, -+- dissociation, ..> indirect effect, -/- lost interaction, ... state change.
- Methanearsonous acid -| Sdha group (Sdha, Sdhb, Sdhc, Sdhd); COX3 group (COX3, COX1, Cox4i2, Cox4i1, Cox5a, Cox5b, Cox6a1, Cox6a2, Cox6b2, Cox6b1, Cox6c, Cox7a2, Cox7a2l, Cox7a1, Cox7b, Cox7b2, Cox7c, Cox8a, 102927404 [COX8])
- Dimethylarsinous acid -| Sdha group
- Cadmium -| Uqcrfs1 group (Uqcrfs1, CYTB, Cyc1, Uqcrc1, Uqcrc2, Uqcrh, Uqcr10)
- Cadmium =| Sod1 (indirect effect)
- DDT -| Sod1 (indirect effect)
- Lead -| Sod1; Cat
- Benzo[a]pyrene -> Ahr
- Ahr => Cyp1a1; Cyp1b1
- 2,3,7,8-Tetrachlorodibenzodioxin -> Ahr
- 2,2',4,4'-Tetrabromodiphenyl ether => the complex of Nox4 + Cyba (indirect effect)
- the complex of Nox4 + Cyba -> Superoxide
- 4-(N-Nitrosomethylamino)-1-(3-pyridyl)-1-butanone => the complex of Cyba + Ncf2 + Nox1 (indirect effect)
- the complex of Cyba + Ncf2 + Nox1 -> Superoxide
- Egf -> Egfr
- Egfr -> Grb2; Pik3r1 group (Pik3r1, Pik3r2, Pik3r3, Pik3cb, Pik3ca, Pik3cd)
- Grb2 -> Sos2/Sos1
- Sos2/Sos1 -> Hras/Kras/Nras
- Hras/Kras/Nras -> Braf/Raf1/Araf; Mapk12 group (Mapk12, Mapk11, Mapk13, Mapk14)
- Braf/Raf1/Araf -> Map2k1/Map2k2 (phosphorylation)
- Map2k1/Map2k2 -> Mapk3/Mapk1 (phosphorylation)
- Mapk3/Mapk1 -> Jun/Fos
- Mapk12 group -> Jun/Fos
- Pik3r1 group -> Rac1
- Pik3r1 group -> Phosphatidylinositol-3,4,5-trisphosphate
- Rac1 -> the complex of Cyba + Ncf2 + Nox1
- Phosphatidylinositol-3,4,5-trisphosphate -| Pten (dephosphorylation)
- Phosphatidylinositol-3,4,5-trisphosphate -> Akt1/Akt2/Akt3; Pdpk1
- Akt1/Akt2/Akt3 -| Foxo3; Bad (phosphorylation)
- Pdpk1 -> Akt1/Akt2/Akt3 (phosphorylation)
- Hgf -> Met
- Met -> Pik3r1 group; Grb2
- Benzo[a]pyrene => the complex of Cyba + Ncf2 + Nox1 (indirect effect)
- Reactive oxygen species -| Pten; Ptpn1; Ptpn11; Keap1
- Reactive oxygen species -> Map3k5; Chuk/Ikbkb/Ikbkg; Pld2/Pld1; Map3k14; Hif1a
- Map3k5 -> Map2k7; Mapk12 group
- Map2k7 -> Mapk8/Mapk9/Mapk10 (phosphorylation)
- Mapk8/Mapk9/Mapk10 -> Jun/Fos
- Ptpn1 -| Met (dephosphorylation)
- Ptpn11 -| Src; Ptk2
- Src -> Abl1/Abl2
- Src -> Prkcd (phosphorylation)
- Prkcd -> Prkd1/Prkd3/Prkd2 (phosphorylation)
- Prkd1/Prkd3/Prkd2 -> Chuk/Ikbkb/Ikbkg
- Chuk/Ikbkb/Ikbkg phosphorylates Nfkbia
- Abl1/Abl2 -> Prkd1/Prkd3/Prkd2 (phosphorylation)
- Map3k14 -> Rela/Nfkb1
- Pld2/Pld1 -> Prkd1/Prkd3/Prkd2
- Keap1 -| Nfe2l2
- Nfe2l2 => Nqo1; Hmox1; Akr1a1/102909418 [AKR1C3]

## Genes
- Akr1a1 (102921661): alcohol dehydrogenase (NADP+) [K00002; EC 1.1.1.2]
- Sdha (102908590): succinate dehydrogenase (ubiquinone) flavoprotein subunit [K00234; EC 1.3.5.1]
- Sdhb (102915646): succinate dehydrogenase (ubiquinone) iron-sulfur subunit [K00235; EC 1.3.5.1]
- Sdhc (102922199): succinate dehydrogenase (ubiquinone) cytochrome b560 subunit [K00236]
- Sdhd (102909133): succinate dehydrogenase (ubiquinone) membrane anchor subunit [K00237]
- Nqo1 (102914606): NAD(P)H dehydrogenase (quinone) [K00355; EC 1.6.5.2]
- Uqcrfs1 (102915514): ubiquinol-cytochrome c reductase iron-sulfur subunit [K00411; EC 7.1.1.8]
- CYTB (39105360): ubiquinol-cytochrome c reductase cytochrome b subunit [K00412]
- Cyc1 (102914154): ubiquinol-cytochrome c reductase cytochrome c1 subunit [K00413]
- Uqcrc1 (102912443): ubiquinol-cytochrome c reductase core subunit 1 [K00414]
- Uqcrc2 (102922575): ubiquinol-cytochrome c reductase core subunit 2 [K00415]
- Uqcrh (102928741): ubiquinol-cytochrome c reductase subunit 6 [K00416]
- Uqcr10 (102916460): ubiquinol-cytochrome c reductase subunit 9 [K00419]
- Hmox1 (102918646): heme oxygenase 1 [K00510; EC 1.14.14.18]
- Pik3cb (102906892): phosphatidylinositol-4,5-bisphosphate 3-kinase catalytic subunit alpha/beta/delta [K00922; EC 2.7.1.153]
- Pik3ca (102918619): phosphatidylinositol-4,5-bisphosphate 3-kinase catalytic subunit alpha/beta/delta [K00922; EC 2.7.1.153]
- Pik3cd (102928290): phosphatidylinositol-4,5-bisphosphate 3-kinase catalytic subunit alpha/beta/delta [K00922; EC 2.7.1.153]
- Pten (102922854): phosphatidylinositol-3,4,5-trisphosphate 3-phosphatase and dual-specificity protein phosphatase PTEN [K01110; EC 3.1.3.16, 3.1.3.48, 3.1.3.67]
- Pld2 (102911773): phospholipase D1/2 [K01115; EC 3.1.4.4]
- Pld1 (102927766): phospholipase D1/2 [K01115; EC 3.1.4.4]
- ATP6 (39105332): F-type H+-transporting ATPase subunit a [K02126]
- Atp5pb (102912051): F-type H+-transporting ATPase subunit b [K02127]
- Atp5mc1 (102904805): F-type H+-transporting ATPase subunit c [K02128]
- Atp5mc2 (102908567): F-type H+-transporting ATPase subunit c [K02128]
- Atp5mc3 (102911980): F-type H+-transporting ATPase subunit c [K02128]
- Atp5f1a (102921206): F-type H+-transporting ATPase subunit alpha [K02132]
- Atp5f1b (102916542): F-type H+-transporting ATPase subunit beta [K02133; EC 7.1.2.2]
- Atp5f1d (121825036): F-type H+-transporting ATPase subunit delta [K02134]
- Atp5f1e (102906790): F-type H+-transporting ATPase subunit epsilon [K02135]
- Atp5f1c (102913310): F-type H+-transporting ATPase subunit gamma [K02136]
- Atp5po (102907955): F-type H+-transporting ATPase subunit O [K02137]
- Atp5pd (102920096): F-type H+-transporting ATPase subunit d [K02138]
- Bad (102907851): Bcl-2-antagonist of cell death [K02158]
- COX1 (39105350): cytochrome c oxidase subunit 1 [K02256; EC 7.1.1.9]
- COX3 (39105355): cytochrome c oxidase subunit 3 [K02262]
- Cox4i2 (102921868): cytochrome c oxidase subunit 4 [K02263]
- Cox4i1 (102923034): cytochrome c oxidase subunit 4 [K02263]
- Cox5a (102911230): cytochrome c oxidase subunit 5a [K02264]
- Cox5b (102922489): cytochrome c oxidase subunit 5b [K02265]
- Cox6a1 (102911672): cytochrome c oxidase subunit 6a [K02266]
- Cox6a2 (102923603): cytochrome c oxidase subunit 6a [K02266]
- Cox6b2 (102910812): cytochrome c oxidase subunit 6b [K02267]
- Cox6b1 (102922269): cytochrome c oxidase subunit 6b [K02267]
- Cox6c (102924537): cytochrome c oxidase subunit 6c [K02268]
- Cox7a2 (102903517): cytochrome c oxidase subunit 7a [K02270]
- Cox7a2l (102907266): cytochrome c oxidase subunit 7a [K02270]
- Cox7a1 (102913206): cytochrome c oxidase subunit 7a [K02270]
- Cox7b (102903361): cytochrome c oxidase subunit 7b [K02271]
- Cox7b2 (102914639): cytochrome c oxidase subunit 7b [K02271]
- Cox7c (102905535): cytochrome c oxidase subunit 7c [K02272]
- Cox8a (102913301): cytochrome c oxidase subunit 8 [K02273]
- 102927404: cytochrome c oxidase subunit 8 [K02273]
- Nfkb1 (102922508): nuclear factor NF-kappa-B p105 subunit [K02580]
- Pik3r1 (102905601): phosphoinositide-3-kinase regulatory subunit alpha/beta/delta [K02649]
- Pik3r2 (102908587): phosphoinositide-3-kinase regulatory subunit alpha/beta/delta [K02649]
- Pik3r3 (102926430): phosphoinositide-3-kinase regulatory subunit alpha/beta/delta [K02649]
- Hras (102905357): GTPase HRas [K02833]
- Sos2 (102904772): son of sevenless [K03099]
- Sos1 (102907762): son of sevenless [K03099]
- Cat (102906934): catalase [K03781; EC 1.11.1.6]
- ND1 (39105338): NADH-ubiquinone oxidoreductase chain 1 [K03878; EC 7.1.1.2]
- ND3 (39105344): NADH-ubiquinone oxidoreductase chain 3 [K03880; EC 7.1.1.2]
- ND4 (39105337): NADH-ubiquinone oxidoreductase chain 4 [K03881; EC 7.1.1.2]
- Ndufs1 (102912533): NADH dehydrogenase (ubiquinone) Fe-S protein 1 [K03934; EC 7.1.1.2]
- Ndufs2 (102919629): NADH dehydrogenase (ubiquinone) Fe-S protein 2 [K03935; EC 7.1.1.2]
- Ndufs3 (102903732): NADH dehydrogenase (ubiquinone) Fe-S protein 3 [K03936; EC 7.1.1.2]
- Ndufs4 (102915567): NADH dehydrogenase (ubiquinone) Fe-S protein 4 [K03937]
- Ndufs5 (102903178): NADH dehydrogenase (ubiquinone) Fe-S protein 5 [K03938]
- Ndufs6 (102926442): NADH dehydrogenase (ubiquinone) Fe-S protein 6 [K03939]
- Ndufs8 (102927326): NADH dehydrogenase (ubiquinone) Fe-S protein 8 [K03941; EC 7.1.1.2]
- Ndufv1 (102905274): NADH dehydrogenase (ubiquinone) flavoprotein 1 [K03942; EC 7.1.1.2]
- Ndufv2 (102922457): NADH dehydrogenase (ubiquinone) flavoprotein 2 [K03943; EC 7.1.1.2]
- Ndufa1 (102921099): NADH dehydrogenase (ubiquinone) 1 alpha subcomplex subunit 1 [K03945]
- Ndufa3 (102916596): NADH dehydrogenase (ubiquinone) 1 alpha subcomplex subunit 3 [K03947]
- Coxfa4 (102911310): NADH dehydrogenase (ubiquinone) 1 alpha subcomplex subunit 4 [K03948]
- Coxfa4l2 (102920889): NADH dehydrogenase (ubiquinone) 1 alpha subcomplex subunit 4 [K03948]
- Ndufa5 (102920259): NADH dehydrogenase (ubiquinone) 1 alpha subcomplex subunit 5 [K03949]
- Ndufa6 (102913084): NADH dehydrogenase (ubiquinone) 1 alpha subcomplex subunit 6 [K03950]
- Ndufa8 (102904410): NADH dehydrogenase (ubiquinone) 1 alpha subcomplex subunit 8 [K03952]
- Ndufa9 (102903033): NADH dehydrogenase (ubiquinone) 1 alpha subcomplex subunit 9 [K03953]
- Ndufa10 (102915564): NADH dehydrogenase (ubiquinone) 1 alpha subcomplex subunit 10 [K03954]
- Ndufab1 (102919495): NADH dehydrogenase (ubiquinone) 1 alpha/beta subcomplex 1, acyl-carrier protein [K03955]
- Ndufb2 (102924267): NADH dehydrogenase (ubiquinone) 1 beta subcomplex subunit 2 [K03958]
- Ndufb3 (102923985): NADH dehydrogenase (ubiquinone) 1 beta subcomplex subunit 3 [K03959]
- Ndufb4 (102911889): NADH dehydrogenase (ubiquinone) 1 beta subcomplex subunit 4 [K03960]
- Ndufb5 (102916133): NADH dehydrogenase (ubiquinone) 1 beta subcomplex subunit 5 [K03961]
- Ndufb7 (102927070): NADH dehydrogenase (ubiquinone) 1 beta subcomplex subunit 7 [K03963]
- Ndufb8 (102918098): NADH dehydrogenase (ubiquinone) 1 beta subcomplex subunit 8 [K03964]
- Ndufb9 (102907584): NADH dehydrogenase (ubiquinone) 1 beta subcomplex subunit 9 [K03965]
- Ndufb10 (102922368): NADH dehydrogenase (ubiquinone) 1 beta subcomplex subunit 10 [K03966]
- Ndufc1 (102916395): NADH dehydrogenase (ubiquinone) 1 subunit C1 [K03967]
- Ndufc2 (102904350): NADH dehydrogenase (ubiquinone) 1 subunit C2 [K03968]
- 102909418: aldo-keto reductase family 1 member C3 [K04119; EC 1.1.1.51, 1.1.1.188, 1.1.1.213, 1.1.1.357]
- Egf (102910497): epidermal growth factor [K04357]
- Egfr (102910428): (RefSeq) epidermal growth factor receptor isoform X1 [K04361; EC 2.7.10.1]
- Grb2 (102905749): growth factor receptor-bound protein 2 [K04364]
- Braf (102907686): (RefSeq) serine\/threonine-protein kinase B-raf isoform X10 [K04365; EC 2.7.11.1]
- Raf1 (102913391): (RefSeq) RAF proto-oncogene serine\/threonine-protein kinase [K04366; EC 2.7.11.1]
- Map2k1 (102908507): (RefSeq) dual specificity mitogen-activated protein kinase kinase 1 isoform X1 [K04368; EC 2.7.12.2]
- Map2k2 (102918665): (RefSeq) dual specificity mitogen-activated protein kinase kinase 2 isoform X2 [K04369; EC 2.7.12.2]
- Mapk3 (102904106): (RefSeq) mitogen-activated protein kinase 3 [K04371; EC 2.7.11.24]
- Mapk1 (102918009): (RefSeq) mitogen-activated protein kinase 1 [K04371; EC 2.7.11.24]
- Fos (102918285): proto-oncogene protein c-fos [K04379]
- Rac1 (102918999): Ras-related C3 botulinum toxin substrate 1 [K04392]
- Map3k5 (102910028): (RefSeq) mitogen-activated protein kinase kinase kinase 5 [K04426; EC 2.7.11.25]
- Map2k7 (102914781): (RefSeq) dual specificity mitogen-activated protein kinase kinase 7 isoform X2 [K04431; EC 2.7.12.2]
- Mapk8 (102908318): (RefSeq) mitogen-activated protein kinase 8 isoform X1 [K04440; EC 2.7.11.24]
- Mapk9 (102909110): (RefSeq) mitogen-activated protein kinase 9 isoform X1 [K04440; EC 2.7.11.24]
- Mapk10 (102917009): (RefSeq) mitogen-activated protein kinase 10 isoform X2 [K04440; EC 2.7.11.24]
- Mapk12 (102915965): (RefSeq) mitogen-activated protein kinase 12 [K04441; EC 2.7.11.24]
- Mapk11 (102916291): (RefSeq) mitogen-activated protein kinase 11 isoform X7 [K04441; EC 2.7.11.24]
- Mapk13 (102920948): (RefSeq) mitogen-activated protein kinase 13 [K04441; EC 2.7.11.24]
- Mapk14 (102921259): (RefSeq) mitogen-activated protein kinase 14 isoform X2 [K04441; EC 2.7.11.24]
- Jun (102928375): transcription factor AP-1 [K04448]
- Akt1 (102913956): (RefSeq) RAC-alpha serine\/threonine-protein kinase [K04456; EC 2.7.11.1]
- Akt2 (102916483): (RefSeq) RAC-beta serine\/threonine-protein kinase isoform X1 [K04456; EC 2.7.11.1]
- Akt3 (102925608): (RefSeq) RAC-gamma serine\/threonine-protein kinase isoform X1 [K04456; EC 2.7.11.1]
- Map3k14 (102913338): (RefSeq) mitogen-activated protein kinase kinase kinase 14 [K04466; EC 2.7.11.25]
- Chuk (102914771): (RefSeq) inhibitor of nuclear factor kappa-B kinase subunit alpha isoform X1 [K04467; EC 2.7.11.10]
- Sod2 (102912559): superoxide dismutase, Fe-Mn family [K04564; EC 1.15.1.1]
- Sod1 (102916218): superoxide dismutase, Cu-Zn family [K04565; EC 1.15.1.1]
- Nfkbia (102928042): NF-kappa-B inhibitor alpha [K04734]
- Rela (102921752): transcription factor p65 [K04735]
- Met (102921464): (RefSeq) hepatocyte growth factor receptor isoform X1 [K05099; EC 2.7.10.1]
- Hgf (102904597): hepatocyte growth factor [K05460]
- Nfe2l2 (102916259): nuclear factor erythroid 2-related factor 2 [K05638]
- Ptpn1 (102911447): tyrosine-protein phosphatase non-receptor type 1 [K05696; EC 3.1.3.48]
- Src (102903223): (RefSeq) proto-oncogene tyrosine-protein kinase Src isoform X1 [K05704; EC 2.7.10.2]
- Ptk2 (102925932): (RefSeq) focal adhesion kinase 1 isoform X4 [K05725; EC 2.7.10.2]
- Vdac1 (102904499): voltage-dependent anion channel protein 1 [K05862]
- Slc25a4 (102908816): solute carrier family 25 (mitochondrial adenine nucleotide translocator), member 4/5/6/31 [K05863]
- Slc25a31 (102921059): solute carrier family 25 (mitochondrial adenine nucleotide translocator), member 4/5/6/31 [K05863]
- Slc25a5 (102924593): solute carrier family 25 (mitochondrial adenine nucleotide translocator), member 4/5/6/31 [K05863]
- Prkcd (102928428): (RefSeq) protein kinase C delta type isoform X2 [K06068; EC 2.7.11.13]
- Prkd1 (102917722): (RefSeq) serine\/threonine-protein kinase D1 isoform X1 [K06070; EC 2.7.11.13]
- Prkd3 (102924474): (RefSeq) serine\/threonine-protein kinase D3 [K06070; EC 2.7.11.13]
- Prkd2 (102928261): (RefSeq) serine\/threonine-protein kinase D2 [K06070; EC 2.7.11.13]
- Pdpk1 (102908871): (RefSeq) 3-phosphoinositide-dependent protein kinase 1 isoform X1 [K06276; EC 2.7.11.1]
- Abl1 (102923329): (RefSeq) tyrosine-protein kinase ABL1 isoform X1 [K06619; EC 2.7.10.2]
- Ikbkb (102911820): (RefSeq) inhibitor of nuclear factor kappa-B kinase subunit beta [K07209; EC 2.7.11.10]
- Ikbkg (102918216): (RefSeq) NF-kappa-B essential modulator isoform X1 [K07210]
- Ptpn11 (102925316): tyrosine-protein phosphatase non-receptor type 11 [K07293; EC 3.1.3.48]
- Cyp1a1 (102907986): cytochrome P450 family 1 subfamily A1 [K07408; EC 1.14.14.1]
- 102908284: cytochrome P450 family 1 subfamily A2 [K07409; EC 1.14.14.1]
- Cyp1b1 (102906854): cytochrome P450 family 1 subfamily B1 [K07410; EC 1.14.14.1]
- Cyp2e1 (102924223): cytochrome P450 family 2 subfamily E1 [K07415; EC 1.14.14.-]
- 102925039: cytochrome P450 family 2 subfamily F [K07416; EC 1.14.14.1]
- As3mt (102915278): arsenite methyltransferase [K07755; EC 2.1.1.137]
- Kras (102914260): GTPase KRas [K07827]
- Nras (102928135): GTPase NRas [K07828]
- Nox1 (102923341): NADPH oxidase 1 [K08008]
- Cyba (102924471): cytochrome b-245, alpha polypeptide [K08009]
- Ncf2 (102915367): neutrophil cytosolic factor 2 [K08010]
- Hif1a (102921813): hypoxia-inducible factor 1 alpha [K08268]
- Ephx2 (102903237): soluble epoxide hydrolase / lipid-phosphate phosphatase [K08726; EC 3.3.2.10, 3.1.3.76]
- Araf (102908602): (RefSeq) serine\/threonine-protein kinase A-Raf isoform X2 [K08845; EC 2.7.11.1]
- Abl2 (102929093): (RefSeq) tyrosine-protein kinase ABL2 isoform X1 [K08887; EC 2.7.10.2]
- Ahr (102911503): aryl hydrocarbon receptor [K09093]
- Arnt (102921649): aryl hydrocarbon receptor nuclear translocator [K09097]
- Foxo3 (102921257): forkhead box protein O3 [K09408]
- Ppif (102927569): peptidyl-prolyl isomerase F (cyclophilin D) [K09565; EC 5.2.1.8]
- Keap1 (102907568): kelch-like protein 19 [K10456]
- Ndufb11 (102903648): NADH dehydrogenase (ubiquinone) 1 beta subcomplex subunit 11 [K11351]
- Ndufa12 (102909520): NADH dehydrogenase (ubiquinone) 1 alpha subcomplex subunit 12 [K11352]
- Ndufa13 (102910534): NADH dehydrogenase (ubiquinone) 1 alpha subcomplex subunit 13 [K11353]
- Lpo (102906729): lactoperoxidase [K12550; EC 1.11.1.7]
- Slc26a2 (102916007): solute carrier family 26 (sulfate anion transporter), member 2 [K14701]
- Slc26a9 (102920346): solute carrier family 26 (sulfate anion transporter), member 9 [K14706]
- Vdac2 (102923946): voltage-dependent anion channel protein 2 [K15040]
- Vdac3 (102912780): voltage-dependent anion channel protein 3 [K15041]
- Nox4 (102909994): NADPH oxidase 4 [K21423; EC 1.6.3.-]
- Ephx3 (102911134): epoxide hydrolase 3 [K22368; EC 3.3.2.10]
- Ephx4 (102919302): epoxide hydrolase 4 [K22369; EC 3.3.-.-]

Name of this pathway: Chemical carcinogenesis - reactive oxygen species - Peromyscus maniculatus bairdii (prairie deer mouse)
KEGG pathway pmav05208
Class: Human Diseases > Cancer: overview
